Peptidoglycan biosynthesis in Candidatus Blochmanniella pennsylvanica str. BPEN

Class: Cell wall biogenesis. Proteins placed by automatic annotation (unreviewed entries).

Member: glutamate racemase (EC 5.1.1.3). Genes: murI (BPEN_618, Q494D1)
  L-glutamate = D-glutamate [RHEA:12813]
Member: UDP-N-acetylmuramoyl-L-alanyl-D-glutamate--2,6-diaminopimelate ligase (EC 6.3.2.13). Genes: murE (BPEN_141, Q493Q6)
  UDP-N-acetyl-alpha-D-muramoyl-L-alanyl-D-glutamate + meso-2,6-diaminopimelate + ATP = UDP-N-acetyl-alpha-D-muramoyl-L-alanyl-gamma-D-glutamyl-meso-2,6-diaminopimelate + ADP + phosphate + H(+) [RHEA:23676]
Member: peptidoglycan glycosyltransferase (EC 2.4.99.28). Genes: mrdB (BPEN_316, Q492Z8), mrcB (BPEN_159, Q493N8)
  [GlcNAc-(1->4)-Mur2Ac(oyl-L-Ala-gamma-D-Glu-L-Lys-D-Ala-D-Ala)](n)-di-trans,octa-cis-undecaprenyl diphosphate + beta-D-GlcNAc-(1->4)-Mur2Ac(oyl-L-Ala-gamma-D-Glu-L-Lys-D-Ala-D-Ala)-di-trans,octa-cis-undecaprenyl diphosphate = [GlcNAc-(1->4)-Mur2Ac(oyl-L-Ala-gamma-D-Glu-L-Lys-D-Ala-D-Ala)](n+1)-di-trans,octa-cis-undecaprenyl diphosphate + di-trans,octa-cis-undecaprenyl diphosphate + H(+) [RHEA:23708]
Member: UDP-N-acetylmuramoyl-tripeptide--D-alanyl-D-alanine ligase (EC 6.3.2.10). Genes: murF (BPEN_142, Q493Q5)
  D-alanyl-D-alanine + UDP-N-acetyl-alpha-D-muramoyl-L-alanyl-gamma-D-glutamyl-meso-2,6-diaminopimelate + ATP = UDP-N-acetyl-alpha-D-muramoyl-L-alanyl-gamma-D-glutamyl-meso-2,6-diaminopimeloyl-D-alanyl-D-alanine + ADP + phosphate + H(+) [RHEA:28374]
Other members. Genes: mviN (BPEN_469, Q492K9), ybiS (BPEN_424, Q492P8), mrdA (BPEN_317, Q492Z7), ftsI (BPEN_140, Q493Q7)
